D-serine metabolism

Organism: Spirodela polyrhiza
Source: SpirodelaCyc enzyme list, placed on PMN pathways by enzyme name (computationally predicted pathway/genome database)

Reactions in order:
1. L-serine <=> D-serine (EC 5.1.1.10, 5.1.1.18; 5.1.1.18-RXN)
   enzyme: serine racemase, encoded by SPIPO11G0053200
[D-serine degradation]
2. D-serine => 2-aminoprop-2-enoate + H2O (RXN-15581)
   enzyme: D-serine ammonia-lyase (pyruvate-forming), encoded by SPIPO11G0053200
3. 2-aminoprop-2-enoate => 2-iminopropanoate (RXN-15124; spontaneous)
4. 2-iminopropanoate + H2O => pyruvate + ammonium (EC 3.5.99.10; RXN-15127; spontaneous)
   enzyme: 2-iminopropanoate deaminase, encoded by SPIPO7G0020100

Genes (2): SPIPO11G0053200, SPIPO7G0020100

Identifier: PWY-6196
Synonyms: serine racemization; D serine biosynthesis
Pathway class: D-Amino Acid Degradation; Other Amino Acid Biosynthesis
Sub-pathways: D-serine degradation
Linked pathways: L-serine -> L-serine biosynthesis I
Evidence in the reference record: experimental
References: PMID 19249065

Summary (from the reference record of this pathway):
D-Amino acids are synthesized by amino acid racemases that catalyze the racemization of L- and D-amino acids, and a number of the enzymes such as alanine, aspartate, glutamate, serine, and phenylalanine racemase have been isolated and their genes cloned from microorganisms. Serine racemase is a unique enzyme discovered in eukaryotes, which requires pyridoxal 5-phosphate (PLP) as a coenzyme [PMID 19249065]. In plants, a number of D-amino acids such as D-alanine, D-aspartate, and D-glutamate were detected in pea seedlings barley grain, blossoms of hops and tobacco leaves.
